DUMP biosynthesis in Caulobacter mirabilis

Class: Pyrimidine metabolism. Proteins placed by automatic annotation (unreviewed entries).

Sub-pathway: dUMP from dCTP (dUTP route)
Step 2 of 2: dUTP diphosphatase (EC 3.6.1.23). Genes: dut (CSW64_01005, A0A2D2ASZ3)
  dUTP + H2O = dUMP + diphosphate + H(+) [RHEA:10248]
